# Biosynthesis of various other secondary metabolites - Methylobacterium durans
KEGG pathway mets00997
Organism: Methylobacterium durans (Prokaryotes > Bacteria > Alphaproteobacteria > Methylobacterium)
Projected from a reference pathway through KEGG orthologs, so not all of it need apply to this organism.
Class: Metabolism > Biosynthesis of other secondary metabolites

Reactions:
- L-Lysine => N6-Hydroxy-L-lysine. L-Lysine + Oxygen + NADPH + H+ <=> N6-Hydroxy-L-lysine + NADP+ + H2O (R00448, EC 1.14.13.59). Catalysed by lysine N6-hydroxylase: DK389_06835.
- N6-Hydroxy-L-lysine => N6-Acetyl-N6-hydroxy-L-lysine. Acetyl-CoA + N6-Hydroxy-L-lysine <=> CoA + N6-Acetyl-N6-hydroxy-L-lysine (R03168, EC 2.3.1.102). Catalysed by acetyl CoA:N6-hydroxylysine acetyl transferase: DK389_06845.
- N6-Acetyl-N6-hydroxy-L-lysine => N2-Citryl-N6-acetyl-N6-hydroxy-L-lysine. Citrate + N6-Acetyl-N6-hydroxy-L-lysine + ATP <=> N2-Citryl-N6-acetyl-N6-hydroxy-L-lysine + AMP + Diphosphate (R10090, EC 6.3.2.38). Catalysed by N2-citryl-N6-acetyl-N6-hydroxylysine synthase: DK389_06850.
- N2-Citryl-N6-acetyl-N6-hydroxy-L-lysine => Aerobactin. N2-Citryl-N6-acetyl-N6-hydroxy-L-lysine + N6-Acetyl-N6-hydroxy-L-lysine + ATP <=> Aerobactin + AMP + Diphosphate (R10091, EC 6.3.2.39). Catalysed by aerobactin synthase: DK389_06840.
